# Cytoskeleton organisation > microfilament network > actin polymerisation > formin actin filament elongation factor activities

Organism: Cenchrus purpureus
Source: MapMan bin assignment (PLAZA 5.0)

Cytoskeleton organisation > microfilament network > actin polymerisation > formin actin filament elongation factor activities > group-I formin (25):
- GWHGAORA017775
- GWHGAORA049404
- GWHGAORA049049
- GWHGAORA036436
- GWHGAORA030583
- GWHGAORA054978
- GWHGAORA002220
- GWHGAORA045819
- GWHGAORA015438
- GWHGAORA006738
- GWHGAORA025209
- GWHGAORA026648
- GWHGAORA058406
- GWHGAORA022704
- GWHGAORA007544
- GWHGAORA017762
- GWHGAORA029919
- GWHGAORA039753
- GWHGAORA061910
- GWHGAORA030572
- GWHGAORA048260
- GWHGAORA060683
- GWHGAORA064063
- GWHGAORA006422
- GWHGAORA002118

Cytoskeleton organisation > microfilament network > actin polymerisation > formin actin filament elongation factor activities > group-II formin (10):
GWHGAORA014302 GWHGAORA036308 GWHGAORA033313 GWHGAORA061102 GWHGAORA012408 GWHGAORA041648 GWHGAORA049366 GWHGAORA025601 GWHGAORA006382 GWHGAORA049443

Identifier: 20.2.2.6
Parent bin: Cytoskeleton organisation > microfilament network > actin polymerisation
Child terms with annotated genes: Cytoskeleton organisation > microfilament network > actin polymerisation > formin actin filament elongation factor activities > group-I formin (25); Cytoskeleton organisation > microfilament network > actin polymerisation > formin actin filament elongation factor activities > group-II formin (10)
